Organism: Arabidopsis thaliana
Source: MapMan bin assignment (PLAZA 5.0)

Genes assigned to this bin (1):
- HMGS (hydroxymethylglutaryl-CoA synthase / HMG-CoA synthase / 3-hydroxy-3-methylglutaryl coenzyme A synthase)

MapMan bin: Secondary metabolism > terpenoids > mevalonate pathway > 3-hydroxy-3-methylglutaryl-CoA synthase
Identifier: 9.1.1.2
Parent bin: Secondary metabolism > terpenoids > mevalonate pathway
